A KEGG organism pathway
Organism: Neisseria musculi (Prokaryotes > Bacteria > Betaproteobacteria > Neisseria)
Genes are placed on KEGG's reference pathway by orthology. The organism may not use every step.

Reaction sequence 1
1. Acetyl-[acyl-carrier protein] + Malonyl-[acyl-carrier protein] => Acetoacetyl-[acp]. Acetyl-[acyl-carrier protein] + Malonyl-[acyl-carrier protein] <=> Acetoacetyl-[acp] + CO2 + Acyl-carrier protein (R04355, EC 2.3.1.179, 2.3.1.41). Catalysed by 3-oxoacyl-[acyl-carrier-protein] synthase I: H7A79_2256; 3-oxoacyl-[acyl-carrier-protein] synthase II: fabF (H7A79_0039), H7A79_2259.
2. Acetoacetyl-[acp] <=> (3R)-3-Hydroxybutanoyl-[acyl-carrier protein]. (3R)-3-Hydroxybutanoyl-[acyl-carrier protein] + NADP+ <=> Acetoacetyl-[acp] + NADPH + H+ (R04533, EC 1.1.1.100). Catalysed by 3-oxoacyl-[acyl-carrier protein] reductase: fabG (H7A79_0953), H7A79_2258.
3. (3R)-3-Hydroxybutanoyl-[acyl-carrier protein] <=> But-2-enoyl-[acyl-carrier protein]. (3R)-3-Hydroxybutanoyl-[acyl-carrier protein] <=> But-2-enoyl-[acyl-carrier protein] + H2O (R04428, EC 4.2.1.59). Catalysed by 3-hydroxyacyl-[acyl-carrier-protein] dehydratase: fabZ (H7A79_2336).
4. But-2-enoyl-[acyl-carrier protein] <=> Butyryl-[acp]. Butyryl-[acp] + NAD+ <=> But-2-enoyl-[acyl-carrier protein] + NADH + H+ (R04429, EC 1.3.1.9). Catalysed by enoyl-[acyl-carrier protein] reductase I: fabI (H7A79_2467). Alternatively: Butyryl-[acp] + NADP+ <=> But-2-enoyl-[acyl-carrier protein] + NADPH + H+ (R04430, EC 1.3.1.10). Catalysed by enoyl-[acyl-carrier protein] reductase I: fabI.
5. Butyryl-[acp] + Malonyl-[acyl-carrier protein] => 3-Oxohexanoyl-[acp]. Butyryl-[acp] + Malonyl-[acyl-carrier protein] <=> 3-Oxohexanoyl-[acp] + CO2 + Acyl-carrier protein (R04952, EC 2.3.1.179, 2.3.1.41). Catalysed by 3-oxoacyl-[acyl-carrier-protein] synthase I: H7A79_2256; 3-oxoacyl-[acyl-carrier-protein] synthase II: fabF, H7A79_2259.
6. 3-Oxohexanoyl-[acp] <=> (3R)-3-Hydroxyhexanoyl-[acyl-carrier protein]. (3R)-3-Hydroxyhexanoyl-[acyl-carrier protein] + NADP+ <=> 3-Oxohexanoyl-[acp] + NADPH + H+ (R04953, EC 1.1.1.100). Catalysed by 3-oxoacyl-[acyl-carrier protein] reductase: fabG, H7A79_2258.
7. (3R)-3-Hydroxyhexanoyl-[acyl-carrier protein] <=> trans-Hex-2-enoyl-[acp]. (3R)-3-Hydroxyhexanoyl-[acyl-carrier protein] <=> trans-Hex-2-enoyl-[acp] + H2O (R04954, EC 4.2.1.59). Catalysed by 3-hydroxyacyl-[acyl-carrier-protein] dehydratase: fabZ.
8. trans-Hex-2-enoyl-[acp] <=> Hexanoyl-[acp]. Hexanoyl-[acp] + NAD+ <=> trans-Hex-2-enoyl-[acp] + NADH + H+ (R04955, EC 1.3.1.9). Catalysed by enoyl-[acyl-carrier protein] reductase I: fabI. Alternatively: Hexanoyl-[acp] + NADP+ <=> trans-Hex-2-enoyl-[acp] + NADPH + H+ (R04956, EC 1.3.1.10). Catalysed by enoyl-[acyl-carrier protein] reductase I: fabI.
9. Hexanoyl-[acp] + Malonyl-[acyl-carrier protein] => 3-Oxooctanoyl-[acp]. Hexanoyl-[acp] + Malonyl-[acyl-carrier protein] <=> 3-Oxooctanoyl-[acp] + CO2 + Acyl-carrier protein (R04957, EC 2.3.1.179, 2.3.1.41). Catalysed by 3-oxoacyl-[acyl-carrier-protein] synthase I: H7A79_2256; 3-oxoacyl-[acyl-carrier-protein] synthase II: fabF, H7A79_2259.
10. 3-Oxooctanoyl-[acp] <=> (3R)-3-Hydroxyoctanoyl-[acyl-carrier protein]. (3R)-3-Hydroxyoctanoyl-[acyl-carrier protein] + NADP+ <=> 3-Oxooctanoyl-[acp] + NADPH + H+ (R04536, EC 1.1.1.100). Catalysed by 3-oxoacyl-[acyl-carrier protein] reductase: fabG, H7A79_2258.
11. (3R)-3-Hydroxyoctanoyl-[acyl-carrier protein] <=> trans-Oct-2-enoyl-[acp]. (3R)-3-Hydroxyoctanoyl-[acyl-carrier protein] <=> trans-Oct-2-enoyl-[acp] + H2O (R04537, EC 4.2.1.59). Catalysed by 3-hydroxyacyl-[acyl-carrier-protein] dehydratase: fabZ.
12. trans-Oct-2-enoyl-[acp] <=> Octanoyl-[acp]. Octanoyl-[acp] + NAD+ <=> trans-Oct-2-enoyl-[acp] + NADH + H+ (R04958, EC 1.3.1.9). Catalysed by enoyl-[acyl-carrier protein] reductase I: fabI. Alternatively: Octanoyl-[acp] + NADP+ <=> trans-Oct-2-enoyl-[acp] + NADPH + H+ (R04959, EC 1.3.1.10). Catalysed by enoyl-[acyl-carrier protein] reductase I: fabI.
13. Octanoyl-[acp] + Malonyl-[acyl-carrier protein] => 3-Oxodecanoyl-[acp]. Octanoyl-[acp] + Malonyl-[acyl-carrier protein] <=> 3-Oxodecanoyl-[acp] + CO2 + Acyl-carrier protein (R04960, EC 2.3.1.179, 2.3.1.41). Catalysed by 3-oxoacyl-[acyl-carrier-protein] synthase I: H7A79_2256; 3-oxoacyl-[acyl-carrier-protein] synthase II: fabF, H7A79_2259.
14. 3-Oxodecanoyl-[acp] <=> (3R)-3-Hydroxydecanoyl-[acyl-carrier protein]. (3R)-3-Hydroxydecanoyl-[acyl-carrier protein] + NADP+ <=> 3-Oxodecanoyl-[acp] + NADPH (R04534, EC 1.1.1.100). Catalysed by 3-oxoacyl-[acyl-carrier protein] reductase: fabG, H7A79_2258.
15. (3R)-3-Hydroxydecanoyl-[acyl-carrier protein] <=> trans-Dec-2-enoyl-[acp]. (3R)-3-Hydroxydecanoyl-[acyl-carrier protein] <=> trans-Dec-2-enoyl-[acp] + H2O (R04535, EC 4.2.1.59). Catalysed by 3-hydroxyacyl-[acyl-carrier-protein] dehydratase: fabZ.
16. trans-Dec-2-enoyl-[acp] <=> Decanoyl-[acp]. Decanoyl-[acp] + NAD+ <=> trans-Dec-2-enoyl-[acp] + NADH + H+ (R04961, EC 1.3.1.9). Catalysed by enoyl-[acyl-carrier protein] reductase I: fabI. Alternatively: Decanoyl-[acp] + NADP+ <=> trans-Dec-2-enoyl-[acp] + NADPH + H+ (R04962, EC 1.3.1.10). Catalysed by enoyl-[acyl-carrier protein] reductase I: fabI.
17. Decanoyl-[acp] + Malonyl-[acyl-carrier protein] => 3-Oxododecanoyl-[acp]. Decanoyl-[acp] + Malonyl-[acyl-carrier protein] <=> 3-Oxododecanoyl-[acp] + CO2 + Acyl-carrier protein (R04963, EC 2.3.1.179, 2.3.1.41). Catalysed by 3-oxoacyl-[acyl-carrier-protein] synthase I: H7A79_2256; 3-oxoacyl-[acyl-carrier-protein] synthase II: fabF, H7A79_2259.
18. 3-Oxododecanoyl-[acp] <=> (3R)-3-Hydroxydodecanoyl-[acyl-carrier protein]. (3R)-3-Hydroxydodecanoyl-[acyl-carrier protein] + NADP+ <=> 3-Oxododecanoyl-[acp] + NADPH + H+ (R04964, EC 1.1.1.100). Catalysed by 3-oxoacyl-[acyl-carrier protein] reductase: fabG, H7A79_2258.
19. (3R)-3-Hydroxydodecanoyl-[acyl-carrier protein] <=> trans-Dodec-2-enoyl-[acp]. (3R)-3-Hydroxydodecanoyl-[acyl-carrier protein] <=> trans-Dodec-2-enoyl-[acp] + H2O (R04965, EC 4.2.1.59). Catalysed by 3-hydroxyacyl-[acyl-carrier-protein] dehydratase: fabZ.
20. trans-Dodec-2-enoyl-[acp] <=> Dodecanoyl-[acyl-carrier protein]. Dodecanoyl-[acyl-carrier protein] + NAD+ <=> trans-Dodec-2-enoyl-[acp] + NADH + H+ (R04724, EC 1.3.1.9). Catalysed by enoyl-[acyl-carrier protein] reductase I: fabI. Alternatively: Dodecanoyl-[acyl-carrier protein] + NADP+ <=> trans-Dodec-2-enoyl-[acp] + NADPH + H+ (R04725, EC 1.3.1.10). Catalysed by enoyl-[acyl-carrier protein] reductase I: fabI.
21. Dodecanoyl-[acyl-carrier protein] + Malonyl-[acyl-carrier protein] => 3-Oxotetradecanoyl-[acp]. Dodecanoyl-[acyl-carrier protein] + Malonyl-[acyl-carrier protein] <=> 3-Oxotetradecanoyl-[acp] + CO2 + Acyl-carrier protein (R04726, EC 2.3.1.179, 2.3.1.41). Catalysed by 3-oxoacyl-[acyl-carrier-protein] synthase I: H7A79_2256; 3-oxoacyl-[acyl-carrier-protein] synthase II: fabF, H7A79_2259.
22. 3-Oxotetradecanoyl-[acp] <=> (3R)-3-Hydroxytetradecanoyl-[acyl-carrier protein]. (3R)-3-Hydroxytetradecanoyl-[acyl-carrier protein] + NADP+ <=> 3-Oxotetradecanoyl-[acp] + NADPH + H+ (R04566, EC 1.1.1.100). Catalysed by 3-oxoacyl-[acyl-carrier protein] reductase: fabG, H7A79_2258.
23. (3R)-3-Hydroxytetradecanoyl-[acyl-carrier protein] <=> trans-Tetradec-2-enoyl-[acp]. (3R)-3-Hydroxytetradecanoyl-[acyl-carrier protein] <=> trans-Tetradec-2-enoyl-[acp] + H2O (R04568, EC 4.2.1.59). Catalysed by 3-hydroxyacyl-[acyl-carrier-protein] dehydratase: fabZ.
24. trans-Tetradec-2-enoyl-[acp] <=> Tetradecanoyl-[acp]. Tetradecanoyl-[acp] + NAD+ <=> trans-Tetradec-2-enoyl-[acp] + NADH + H+ (R04966, EC 1.3.1.9). Catalysed by enoyl-[acyl-carrier protein] reductase I: fabI. Alternatively: Tetradecanoyl-[acp] + NADP+ <=> trans-Tetradec-2-enoyl-[acp] + NADPH + H+ (R04967, EC 1.3.1.10). Catalysed by enoyl-[acyl-carrier protein] reductase I: fabI.
25. Tetradecanoyl-[acp] + Malonyl-[acyl-carrier protein] => 3-Oxohexadecanoyl-[acp]. Tetradecanoyl-[acp] + Malonyl-[acyl-carrier protein] <=> 3-Oxohexadecanoyl-[acp] + CO2 + Acyl-carrier protein (R04968, EC 2.3.1.179, 2.3.1.41). Catalysed by 3-oxoacyl-[acyl-carrier-protein] synthase I: H7A79_2256; 3-oxoacyl-[acyl-carrier-protein] synthase II: fabF, H7A79_2259.
26. 3-Oxohexadecanoyl-[acp] <=> (3R)-3-Hydroxypalmitoyl-[acyl-carrier protein]. (3R)-3-Hydroxypalmitoyl-[acyl-carrier protein] + NADP+ <=> 3-Oxohexadecanoyl-[acp] + NADPH + H+ (R04543, EC 1.1.1.100). Catalysed by 3-oxoacyl-[acyl-carrier protein] reductase: fabG, H7A79_2258.
27. (3R)-3-Hydroxypalmitoyl-[acyl-carrier protein] <=> trans-Hexadec-2-enoyl-[acp]. (3R)-3-Hydroxypalmitoyl-[acyl-carrier protein] <=> trans-Hexadec-2-enoyl-[acp] + H2O (R04544, EC 4.2.1.59). Catalysed by 3-hydroxyacyl-[acyl-carrier-protein] dehydratase: fabZ.
28. trans-Hexadec-2-enoyl-[acp] <=> Hexadecanoyl-[acp]. Hexadecanoyl-[acp] + NAD+ <=> trans-Hexadec-2-enoyl-[acp] + NADH + H+ (R04969, EC 1.3.1.9). Catalysed by enoyl-[acyl-carrier protein] reductase I: fabI. Alternatively: Hexadecanoyl-[acp] + NADP+ <=> trans-Hexadec-2-enoyl-[acp] + NADPH + H+ (R04970, EC 1.3.1.10). Catalysed by enoyl-[acyl-carrier protein] reductase I: fabI.

Reaction sequence 2 (genes listed for only part of it)
1. Acetyl-CoA <=> Malonyl-CoA. ATP + Acetyl-CoA + HCO3- <=> ADP + Orthophosphate + Malonyl-CoA (R00742, EC 6.4.1.2). Catalysed by acetyl-CoA carboxylase, biotin carboxylase subunit: accC (H7A79_1936); acetyl-CoA carboxylase carboxyl transferase subunit alpha: accA (H7A79_1323); acetyl-CoA carboxylase carboxyl transferase subunit beta: accD (H7A79_2459); acetyl-CoA carboxylase biotin carboxyl carrier protein: accB (H7A79_1937).
2. Malonyl-CoA => Malonyl-[acyl-carrier protein]. Malonyl-CoA + Acyl-carrier protein <=> CoA + Malonyl-[acyl-carrier protein] (R01626, EC 2.3.1.39). Catalysed by [acyl-carrier-protein] S-malonyltransferase: fabD (H7A79_2498).
3. From the substrate of step 1: Acetyl-CoA => Acetyl-[acyl-carrier protein]. Reaction R01624. No gene is listed for this step.
4. Acetyl-[acyl-carrier protein] + Malonyl-[acyl-carrier protein] => Acetoacetyl-[acp]. Reaction R04355 (H7A79_2256, fabF, H7A79_2259), as in step 1 of reaction sequence 1.
- Alternative to steps 3-4: Acetyl-CoA + Malonyl-[acyl-carrier protein] => Acetoacetyl-[acp]. Acetyl-CoA + Malonyl-[acyl-carrier protein] <=> Acetoacetyl-[acp] + CoA + CO2 (R10707, EC 2.3.1.180). Catalysed by 3-oxoacyl-[acyl-carrier-protein] synthase III: fabH (H7A79_2500).

Further reactions
- Hexadecanoic acid => Palmitoyl-CoA. ATP + Hexadecanoic acid + CoA <=> AMP + Palmitoyl-CoA + Diphosphate (R01280, EC 6.2.1.3). Catalysed by long-chain-fatty-acid---CoA ligase: H7A79_0445.
- Acyl-[acyl-carrier protein] + Malonyl-[acyl-carrier protein] => 3-Oxoacyl-[acyl-carrier protein]. Acyl-[acyl-carrier protein] + Malonyl-[acyl-carrier protein] <=> 3-Oxoacyl-[acyl-carrier protein] + CO2 + Acyl-carrier protein (R02768, EC 2.3.1.179, 2.3.1.41). Catalysed by 3-oxoacyl-[acyl-carrier-protein] synthase I: H7A79_2256; 3-oxoacyl-[acyl-carrier-protein] synthase II: fabF, H7A79_2259.
- 3-Oxoacyl-[acyl-carrier protein] <=> (3R)-3-Hydroxyacyl-[acyl-carrier protein]. (3R)-3-Hydroxyacyl-[acyl-carrier protein] + NADP+ <=> 3-Oxoacyl-[acyl-carrier protein] + NADPH + H+ (R02767, EC 1.1.1.100). Catalysed by 3-oxoacyl-[acyl-carrier protein] reductase: fabG, H7A79_2258.
- (3R)-3-Hydroxyacyl-[acyl-carrier protein] <=> trans-2,3-Dehydroacyl-[acyl-carrier protein]. (3R)-3-Hydroxyacyl-[acyl-carrier protein] <=> trans-2,3-Dehydroacyl-[acyl-carrier protein] + H2O (R10208, EC 4.2.1.59). Catalysed by 3-hydroxyacyl-[acyl-carrier-protein] dehydratase: fabZ.
- trans-2,3-Dehydroacyl-[acyl-carrier protein] <=> Acyl-[acyl-carrier protein]. Acyl-[acyl-carrier protein] + NAD+ <=> trans-2,3-Dehydroacyl-[acyl-carrier protein] + NADH + H+ (R01403, EC 1.3.1.9). Catalysed by enoyl-[acyl-carrier protein] reductase I: fabI.
- trans-2,3-Dehydroacyl-[acyl-carrier protein] <=> Acyl-[acyl-carrier protein]. Acyl-[acyl-carrier protein] + NADP+ <=> trans-2,3-Dehydroacyl-[acyl-carrier protein] + NADPH + H+ (R01404, EC 1.3.1.10). Catalysed by enoyl-[acyl-carrier protein] reductase I: fabI.
- Hexadecanoyl-[acp] + Malonyl-[acyl-carrier protein] => 3-Oxostearoyl-[acp]. Hexadecanoyl-[acp] + Malonyl-[acyl-carrier protein] <=> 3-Oxostearoyl-[acp] + Acyl-carrier protein + CO2 (R07762, EC 2.3.1.179, 2.3.1.41). Catalysed by 3-oxoacyl-[acyl-carrier-protein] synthase I: H7A79_2256; 3-oxoacyl-[acyl-carrier-protein] synthase II: fabF, H7A79_2259.
- 3-Oxostearoyl-[acp] <=> (3R)-3-Hydroxyoctadecanoyl-[acyl-carrier protein]. 3-Oxostearoyl-[acp] + NADPH + H+ <=> (3R)-3-Hydroxyoctadecanoyl-[acyl-carrier protein] + NADP+ (R07763, EC 1.1.1.100). Catalysed by 3-oxoacyl-[acyl-carrier protein] reductase: fabG, H7A79_2258.
- (3R)-3-Hydroxyoctadecanoyl-[acyl-carrier protein] <=> (2E)-Octadecenoyl-[acp]. (3R)-3-Hydroxyoctadecanoyl-[acyl-carrier protein] <=> (2E)-Octadecenoyl-[acp] + H2O (R07764, EC 2.3.1.-, 4.2.1.-). Catalysed by 3-hydroxyacyl-[acyl-carrier-protein] dehydratase: fabZ.
- (2E)-Octadecenoyl-[acp] <=> Octadecanoyl-[acyl-carrier protein]. (2E)-Octadecenoyl-[acp] + NADH + H+ <=> Octadecanoyl-[acyl-carrier protein] + NAD+ (R07765, EC 1.3.1.9). Catalysed by enoyl-[acyl-carrier protein] reductase I: fabI.
- Long-chain fatty acid => Long-chain acyl-CoA. ATP + Long-chain fatty acid + CoA <=> AMP + Diphosphate + Long-chain acyl-CoA (R00390, EC 6.2.1.3). Catalysed by long-chain-fatty-acid---CoA ligase: H7A79_0445.

Other genes on the map
- acpP (H7A79_0040): acyl carrier protein [K02078]
- H7A79_2242: phosphopantetheine attachment site family protein [K02078]
- H7A79_2243: phosphopantetheine attachment site family protein [K02078]

The pathway described above: Fatty acid biosynthesis - Neisseria musculi
KEGG pathway nmus00061
Class: Metabolism > Lipid metabolism

Modules complete in this genome
- beta-Oxidation, acyl-CoA synthesis (M00086)
- Fatty acid biosynthesis, initiation (M00082)
- Fatty acid biosynthesis, elongation (M00083)
